Aminobenzoate degradation - Thalassomonas actiniarum
KEGG pathway tact00627
Organism: Thalassomonas actiniarum (Prokaryotes > Bacteria > other Gammaproteobacteria > Thalassomonas)
Derived from the reference map by orthology, which does not show that the pathway is active here.
Class: Metabolism > Xenobiotics biodegradation and metabolism

Reactions
* Benzoyl phosphate => Benzoate. Benzoyl phosphate + H2O <=> Benzoate + Orthophosphate (R01421, EC 3.6.1.7). Catalysed by acylphosphatase: SG35_012805.
* Phenol => 4-Hydroxybenzoate. 4-Hydroxybenzoate <=> Phenol + CO2 (R01238, EC 4.1.1.61). Catalysed by flavin prenyltransferase: SG35_026215.
* Benzamide => Benzoate. Benzamide + H2O <=> Benzoate + Ammonia (R05590, EC 3.5.1.4). Catalysed by amidase: SG35_026815, SG35_030515.
